Cell adhesion molecules - Oryzias latipes (Japanese medaka)
KEGG pathway ola04514
Organism: Oryzias latipes (Japanese medaka) (Eukaryotes > Animals > Fishes > other Teleostei)
The steps and any description are KEGG's general ones. This genome's genes are matched to them by orthology.
Class: Environmental Information Processing > Signaling molecules and interaction

Cell adhesion molecules (CAMs) are (glyco)proteins expressed on the cell surface and play a critical role in a wide array of biologic processes that include hemostasis, the immune response, inflammation, embryogenesis, and development of neuronal tissue. There are four main groups: the integrin family, the immunoglobulin superfamily, selectins, and cadherins. Membrane proteins that mediate immune cell–cell interactions fall into different categories, namely those involved in antigen recognition, costimulation and cellular adhesion. Furthermore cell-cell adhesions are important for brain morphology and highly coordinated brain functions such as memory and learning. During early development of the nervous system, neurons elongate their axons towards their targets and establish and maintain synapses through formation of cell-cell adhesions. Cell-cell adhesions also underpin axon-axon contacts and link neurons with supporting schwann cells and oligodendrocytes.

Interactions and regulation (reference wiring, genes placed by orthology):
  110016495 [CD58] activates cd2/105358711 [CD2].
  cldn35 group (cldn35, cldn10d, cldn19, cldnk, cldn26, cldn5a, cldni, cldn5b, cldnj, cldne, cldnf, cldn8.1, cldn3d, cldn29, cldn2, cldn23.1, cldn15a, cldn1, cldn15la, cldn7a, cldn11a, cldn11b, cldn23l, cldn8.2, cldn20, cldn12, 101172570 [CLDN], 101172061 [CLDN], 101172805 [CLDN], 101159211 [CLDN], 101159688 [CLDN], 101159933 [CLDN], 101160928 [CLDN], 101174121 [CLDN], 101160754 [CLDN], 101161257 [CLDN], 101161987 [CLDN], 101162388 [CLDN], 101174524 [CLDN], 101166512 [CLDN], 101161199 [CLDN], 101166513 [CLDN], 101166759 [CLDN], 101155569 [CLDN], 101161321 [CLDN], 101163922 [CLDN], 101160501 [CLDN], 101161498 [CLDN], 101164177 [CLDN], 101164424 [CLDN], 101169754 [CLDN], 101159455 [CLDN], 105358118 [CLDN], 105355443 [CLDN]) binds cldn35 group.
  oclnb group (oclnb, ocln1, oclna, si:ch73-61d6.3) binds oclnb group.
  f11r.1 binds f11r.1 and 101175215 [ITGAL]/101154755 [ITGAL].
  nectin3b/nectin3a binds nectin1a group (nectin1a, nectin1b, 105358571 [NECTIN1], 105356850 [NECTIN1], 110017439 [NECTIN1], 101173666 [NECTIN1], 101172858 [NECTIN1], 105356840 [NECTIN1]).
  101164241 [CD86] activates cd28.
  101169102 [ICOSLG] activates cd28.
  vsir activates igsf11/101165580 [IGSF11].
  101154961 [MHC1] group (101154961 [MHC1], 101166233 [MHC1], orla-uaa, orla-uba, orla-uha, orla-uia1, 101170062 [MHC1], 101175416 [MHC1], 101157592 [MHC1], 111948173 [MHC1], 101165535 [MHC1], 101175175 [MHC1], 101169825 [MHC1], 101175332 [MHC1]) activates cd8a/cd8b and 101170740 [TRBV].
  f11r.1 binds jam2a/jam2b and jam3b/jam3a.
  jam3b/jam3a binds jam2a/jam2b and jam3b/jam3a.
  jam2a/jam2b binds jam2a/jam2b and jam3b/jam3a.
  esama/esamb binds esama/esamb.
  cdh5 binds cdh5.
  jam3b/jam3a binds 101156923 [ITGAM] group (101156923 [ITGAM], 110017206 [ITGAM], 101175538 [ITGAM], 101156687 [ITGAM]).
  cdh2/101158262 [CDH2] activates cdh2/101158262 [CDH2].
  l1cama/101164215 [L1CAM] binds ncam1b group (ncam1b, ncam1a, ncam3, ncam2a) and l1cama/101164215 [L1CAM].
  ncam1b group binds ncam1b group.
  cadm1a/cadm1b binds cadm1a/cadm1b.
  negr1 binds negr1.
  nfascb/nfasca binds the complex of cntnap1 + cntn1a/cntn1b.
  cntn2 binds the complex of cntnap2b/cntnap2a + cntn2.
  nectin1a group activates nectin1a group.
  101172313 [CDH1] group (101172313 [CDH1], 105357330 [CDH1], 111948794 [CDH1], 105353623 [CDH1], 101171060 [CDH1], 105358576 [CDH1], 101169589 [CDH1]) activates 101172313 [CDH1] group.
  101156391 [MHC2] group (101156391 [MHC2], 101156161 [MHC2], 101173297 [MHC2], 111948938 [MHC2], 101156150 [MHC2], 101170703 [MHC2], 101163459 [MHC2], 101163710 [MHC2]) activates cd4-1 and 101170740 [TRBV].
  nectin2 activates cd226.
  pecam1b/pecam1a binds pecam1b/pecam1a.
  cd99/cd99l2 binds cd99/cd99l2.
  The complex of itga9 + itgb1a activates vcam1b.
  vcam1b binds itga4.
  jam2a/jam2b binds the complex of itgb1a + itga4.
  The complex of itgb1a + itga4 activates vcam1b.
  lrrc4cb activates ntng1a/ntng1b.
  lrrc4.2/lrrc4.1 activates ntng2b/ntng2.
  lrrc4ba/lrrc4bb activates ptprfa/101168742 [PTPRF].
  mpz binds mpz.
  mag group (mag, 110016642 [MAG], 105356074 [MAG], 105355911 [MAG], 105356009 [MAG]) binds mag group.
  101172313 [CDH1] group binds 101172313 [CDH1] group.
  cdh2/101158262 [CDH2] binds cdh2/101158262 [CDH2].
  101157718 [ALCAM]/101169470 [ALCAM] binds 105355155 [CD6].
  110016495 [CD58] binds cd2/105358711 [CD2].
  jam3b/jam3a binds 101156923 [ITGAM] group.
  cd34/si:ch211-286o17.1 binds sell.
  nrxn1 group (nrxn1, nrxn1a, nrxn3a, nrxn2b, nrxn3b) activates nlgn3a group (nlgn3a, nlgn1, nlgn2b, nlgn3b, nlgn2a, 101168332 [NLGN]).
  ptprsb/ptprsa binds slitrk1 group (slitrk1, slitrk2, slitrk4, slitrk5, slitrk5b, slitrk6).
  ptprdb/101165843 [PTPRD] binds slitrk3a/101167411 [SLITRK3].
  nectin2 binds nectin3b/nectin3a.
  101175215 [ITGAL]/101154755 [ITGAL] activates cd226.
  pecam1b/pecam1a activates pecam1b/pecam1a.
  cntn1a/cntn1b activates nrcama/101171409 [NRCAM].
  ncam1b group activates ncam1b group.
  ptprm/101160890 [PTPRM] binds ptprm/101160890 [PTPRM].
  nfascb/nfasca binds the complex of cntnap1 + cntn1a/cntn1b.
  ptprc binds 105358244 [CD22] group (105358244 [CD22], 101164620 [CD22], 110015796 [CD22], 105356876 [CD22], 111947741 [CD22], 105356005 [CD22], 105356008 [CD22], si:dkey-33i11.1, 105355972 [CD22], 105356883 [CD22], 105358364 [CD22], 111947787 [CD22]).
  l1cama/101164215 [L1CAM] activates l1cama/101164215 [L1CAM].
  cntn2 binds cntn2 and l1cama/101164215 [L1CAM].
  cntn2 binds the complex of cntnap2b/cntnap2a + cntn2.
  cdh4/101175079 [CDH4] activates cdh4/101175079 [CDH4].
  cdh15 binds cdh15.

Genes:
  110016495: uncharacterized protein LOC110016495 [K06492]
  cd2 (101158850): T-cell surface antigen CD2 [K06449]
  105358711: hepatocyte cell adhesion molecule isoform X1 [K06449]
  vsir (101174291): V-type immunoglobulin domain-containing suppressor of T-cell activation [K23268]
  101165580: immunoglobulin superfamily member 11-like [K06791]
  igsf11 (101172513): immunoglobulin superfamily member 11 [K06791]
  101170285: programmed cell death 1 ligand 2 [K06745]
  101164241: uncharacterized protein LOC101164241 isoform X1 [K05413]
  cd28 (101173752): cytotoxic T-lymphocyte protein 4 isoform X1 [K06538]
  101169102: ICOS ligand-like [K06710]
  101156391: H-2 class II histocompatibility antigen, E-S beta chain [K06752]
  101156161: RLA class II histocompatibility antigen, DP alpha-1 chain [K06752]
  101173297: rano class II histocompatibility antigen, A beta chain isoform X1 [K06752]
  111948938: HLA class II histocompatibility antigen, DRB1-7 beta chain-like [K06752]
  101156150: HLA class II histocompatibility antigen, DP alpha 1 chain [K06752]
  101170703: RLA class II histocompatibility antigen, DP alpha-1 chain [K06752]
  101163459: mamu class II histocompatibility antigen, DR alpha chain [K06752]
  101163710: H-2 class II histocompatibility antigen, E-S beta chain [K06752]
  101170740: uncharacterized protein LOC101170740 [K10785]
  cd4-1 (100125525): carcinoembryonic antigen-related cell adhesion molecule 5 isoform X1 [K06454]
  101154961: H-2 class I histocompatibility antigen, L-D alpha chain isoform X1 [K06751]
  101166233: class I histocompatibility antigen, F10 alpha chain [K06751]
  orla-uaa (101167218): major histocompatibility complex class I-related gene protein-like precursor [K06751]
  orla-uba (101166971): major histocompatibility complex class I-related gene protein-like precursor [K06751]
  orla-uha (101154781): major histocompatibility complex class I-related gene protein-like precursor [K06751]
  orla-uia1 (101162732): major histocompatibility complex class I-related gene protein-like [K06751]
  101170062: class I histocompatibility antigen, F10 alpha chain-like precursor [K06751]
  101175416: class I histocompatibility antigen, F10 alpha chain isoform X1 [K06751]
  101157592: HLA class I histocompatibility antigen, Cw-2 alpha chain isoform X1 [K06751]
  111948173: popy Class I histocompatibility antigen, A-1 alpha chain-like [K06751]
  101165535: BOLA class I histocompatibility antigen, alpha chain BL3-6-like [K06751]
  101175175: H-2 class I histocompatibility antigen, Q10 alpha chain-like [K06751]
  101169825: BOLA class I histocompatibility antigen, alpha chain BL3-7-like isoform X1 [K06751]
  101175332: uncharacterized protein LOC101175332 [K06751]
  cd8a (100125537): uncharacterized protein LOC100125537 isoform X1 [K06458]
  cd8b (101173540): uncharacterized protein LOC101173540 isoform X2 [K06459]
  cd276 (101169279): CD276 antigen [K06746]
  cd40 (100301586): CD40 precursor [K03160]
  105355953: tumor necrosis factor receptor superfamily member 5 isoform X1 [K03160]
  101157718: CD166 antigen homolog [K06547]
  101169470: CD166 antigen homolog A isoform X2 [K06547]
  105355155: T-cell differentiation antigen CD6 isoform X1 [K06456]
  cd226 (101168503): CD226 antigen isoform X1 [K06567]
  nectin2 (101173334): nectin-2 isoform X1 [K06531]
  101175215: integrin alpha-L-like [K05718]
  101154755: integrin alpha-L-like [K05718]
  105358244: B-cell receptor CD22-like isoform X1 [K06467]
  101164620: B-cell receptor CD22-like [K06467]
  110015796: B-cell receptor CD22-like isoform X1 [K06467]
  105356876: B-cell receptor CD22-like [K06467]
  111947741: uncharacterized protein LOC111947741 isoform X1 [K06467]
  105356005: Schwann cell myelin protein [K06467]
  105356008: B-cell receptor CD22 [K06467]
  si:dkey-33i11.1 (105355898): B-cell receptor CD22 [K06467]
  105355972: B-cell receptor CD22 [K06467]
  105356883: LOW QUALITY PROTEIN: hemicentin-1 [K06467]
  105358364: uncharacterized protein LOC105358364 [K06467]
  111947787: B-cell receptor CD22-like [K06467]
  ptprc (101167945): receptor-type tyrosine-protein phosphatase C isoform X1 [K06478; EC 3.1.3.48]
  nectin3b (101170697): nectin-3-like protein isoform X2 [K06592]
  nectin3a (101160012): nectin-3-like protein [K06592]
  101172570: claudin-34 [K06087]
  cldn35 (101167718): claudin-4-like [K06087]
  cldn10d (101171811): claudin-10-like [K06087]
  101172061: claudin-10-like [K06087]
  101172805: putative claudin-24 [K06087]
  cldn19 (101175314): claudin-19 isoform X2 [K06087]
  cldnk (101165395): claudin-4-like [K06087]
  cldn26 (101158284): putative claudin-24 [K06087]
  cldn5a (101173553): claudin-5 [K06087]
  cldni (101170187): claudin-4-like [K06087]
  cldn5b (101166566): claudin-5 [K06087]
  101159211: claudin-3 [K06087]
  101159688: claudin-4-like [K06087]
  101159933: claudin-4 [K06087]
  cldnj (101160182): claudin-4-like [K06087]
  cldne (101160429): claudin-4 [K06087]
  cldnf (101160678): claudin-4-like [K06087]
  101160928: claudin-4 [K06087]
  cldn8.1 (101174849): claudin-8-like [K06087]
  101174121: claudin-like protein ZF-A89 [K06087]
  101160754: claudin-3 [K06087]
  cldn3d (101160997): claudin-4 [K06087]
  101161257: claudin-4-like [K06087]
  cldn29 (101161741): claudin-like protein ZF-A89 [K06087]
  101161987: claudin-like protein ZF-A89 [K06087]
  101162388: claudin-4-like [K06087]
  101174524: claudin-15 [K06087]
  cldn2 (101158790): claudin-7-B [K06087]
  cldn23.1 (101166151): claudin-23 [K06087]
  cldn15a (101168324): claudin-15 [K06087]
  cldn1 (101156528): claudin-7 [K06087]
  cldn15la (101168738): claudin-15 [K06087]
  cldn7a (101161011): claudin-7-A [K06087]
  cldn11a (101166173): claudin-11 [K06087]
  101166512: claudin-10 isoform X2 [K06087]
  101161199: claudin-14 [K06087]
  101166513: claudin-10-like [K06087]
  101166759: claudin-10-like [K06087]
  101155569: claudin-19-like [K06087]
  101161321: claudin-4-like [K06087]
  101163922: claudin-4-like [K06087]
  101160501: claudin-3-like [K06087]
  101161498: claudin-4-like [K06087]
  101164177: claudin-like protein ZF-A89 [K06087]
  101164424: claudin-like protein ZF-A89 [K06087]
  cldn11b (105356647): claudin-11 [K06087]
  101169754: claudin-20-like isoform X1 [K06087]
  101159455: claudin-4 [K06087]
  cldn23l (105356918): claudin-23 [K06087]
  cldn8.2 (101173880): claudin-8 [K06087]
  cldn20 (105356944): claudin-20 [K06087]
  105358118: putative claudin-24 [K06087]
  cldn12 (105355932): claudin-12 [K06087]
  105355443: claudin-34-like [K06087]
  si:ch73-61d6.3 (101169436): occludin [K06088]
  oclnb (101174753): occludin [K06088]
  ocln1 (101163521): occludin [K06088]
  oclna (101163673): occludin [K06088]
  f11r.1 (105355609): junctional adhesion molecule A-like [K06089]
  jam2a (101163141): junctional adhesion molecule B isoform X1 [K06735]
  jam2b (101171370): junctional adhesion molecule B-like [K06735]
  jam3b (101174688): junctional adhesion molecule C [K06785]
  jam3a (101167309): junctional adhesion molecule C isoform X1 [K06785]
  esama (101172870): endothelial cell-selective adhesion molecule [K06787]
  esamb (101168638): endothelial cell-selective adhesion molecule-like isoform X2 [K06787]
  cdh5 (101174288): cadherin-5 [K06533]
  pecam1b (101156223): platelet endothelial cell adhesion molecule isoform X6 [K06471]
  pecam1a (101159590): platelet endothelial cell adhesion molecule [K06471]
  cd99 (101168347): CD99 antigen isoform X1 [K06520]
  cd99l2 (101165510): CD99 antigen-like protein 2 [K06520]
  101156923: integrin alpha-M-like [K06461]
  110017206: integrin alpha-M-like isoform X1 [K06461]
  101175538: integrin alpha-M-like [K06461]
  101156687: integrin alpha-M-like [K06461]
  itga4 (101166094): integrin alpha-4 [K06483]
  itgb1a (101175441): integrin beta-1 isoform X1 [K05719]
  itga9 (101161001): integrin alpha-9 [K06585]
  vcam1b (101156567): vascular cell adhesion protein 1 [K06527]
  sell (110014987): L-selectin [K06495]
  si:ch211-286o17.1 (101160401): hematopoietic progenitor cell antigen CD34 isoform X1 [K06474]
  cd34 (101157618): uncharacterized protein LOC101157618 [K06474]
  101171906: Golgi apparatus protein 1 isoform X1 [K06816]
  101160143: Golgi apparatus protein 1 isoform X1 [K06816]
  nectin1a (101167563): nectin-1 isoform X1 [K06081]
  nectin1b (101170036): nectin-1 isoform X8 [K06081]
  105358571: nectin-1-like isoform X1 [K06081]
  105356850: nectin-1-like [K06081]
  110017439: nectin-2-like [K06081]
  101173666: poliovirus receptor homolog isoform X1 [K06081]
  101172858: poliovirus receptor homolog isoform X1 [K06081]
  105356840: nectin-1-like [K06081]
  101158262: cadherin-2 [K06736]
  cdh2 (101162000): cadherin-2 precursor [K06736]
  ncam1b (101167636): neural cell adhesion molecule 1 isoform X1 [K06491]
  ncam1a (101173164): neural cell adhesion molecule 1 isoform X12 [K06491]
  ncam3 (101170789): neural cell adhesion molecule 1 [K06491]
  ncam2a (101169522): neural cell adhesion molecule 2 isoform X1 [K06491]
  101164215: neural cell adhesion molecule L1.1 isoform X1 [K06550]
  l1cama (101166379): neural cell adhesion molecule L1 [K06550]
  cadm1a (101165248): cell adhesion molecule 1 isoform X1 [K06781]
  cadm1b (101167886): cell adhesion molecule 1 isoform X1 [K06781]
  negr1 (101174821): neuronal growth regulator 1 isoform X1 [K06775]
  ntng1a (101172203): netrin-G1 isoform X1 [K07522]
  ntng1b (105357770): netrin-G1 isoform X1 [K07522]
  lrrc4cb (101160634): leucine-rich repeat-containing protein 4C [K07523]
  ntng2b (101165159): netrin-G2 isoform X2 [K16359]
  ntng2 (105354799): netrin-G2 [K16359]
  lrrc4.2 (101167534): leucine-rich repeat-containing protein 4 [K16351]
  lrrc4.1 (101168588): leucine-rich repeat-containing protein 4 [K16351]
  ptprfa (101157606): receptor-type tyrosine-protein phosphatase F isoform X6 [K05695; EC 3.1.3.48]
  101168742: receptor-type tyrosine-protein phosphatase F isoform X1 [K05695; EC 3.1.3.48]
  lrrc4ba (101164310): leucine-rich repeat-containing protein 4B [K16360]
  lrrc4bb (101159140): leucine-rich repeat-containing protein 4B [K16360]
  sdc2 (101169622): syndecan-2-A [K16336]
  101156278: syndecan-2-B [K16336]
  sdc3 (101155863): syndecan-3 [K16337]
  sdc4 (101162518): syndecan-4 isoform X2 [K16338]
  101171049: uncharacterized protein LOC101171049 [K16338]
  itgav (101174307): integrin alpha-V [K06487]
  itgb8 (101167379): integrin beta-8 [K06591]
  itga8 (101164748): integrin alpha-8 [K06584]
  nrxn1 (101159771): neurexin-1 isoform X1 [K07377]
  nrxn1a (101167491): neurexin-1a isoform X1 [K07377]
  nrxn3a (101169749): neurexin-3a isoform X1 [K07377]
  nrxn2b (101166255): neurexin-1 isoform X1 [K07377]
  nrxn3b (101156134): neurexin-3b isoform X1 [K07377]
  nlgn3a (100415782): neuroligin-3 precursor [K07378]
  nlgn1 (100529172): neuroligin 1 [K07378]
  nlgn2b (100529174): neuroligin 2b precursor [K07378]
  nlgn3b (100529175): neuroligin 3b [K07378]
  nlgn2a (100529173): neuroligin-2 isoform X1 [K07378]
  101168332: neuroligin-4, X-linked [K07378]
  ptprsb (101169564): receptor-type tyrosine-protein phosphatase S isoform X9 [K06778; EC 3.1.3.48]
  ptprsa (101174175): receptor-type tyrosine-protein phosphatase S isoform X1 [K06778; EC 3.1.3.48]
  slitrk1 (101159174): SLIT and NTRK-like protein 1 [K25832]
  slitrk2 (101168629): SLIT and NTRK-like protein 2 [K25833]
  slitrk4 (101175328): SLIT and NTRK-like protein 4 [K25835]
  slitrk5 (101159898): SLIT and NTRK-like protein 5 [K25836]
  slitrk5b (101167752): SLIT and NTRK-like protein 5 [K25836]
  slitrk6 (101171393): SLIT and NTRK-like protein 6 [K25837]
  ptprdb (101165944): receptor-type tyrosine-protein phosphatase delta isoform X1 [K06777; EC 3.1.3.48]
  101165843: receptor-type tyrosine-protein phosphatase delta isoform X1 [K06777; EC 3.1.3.48]
  slitrk3a (101164581): SLIT and NTRK-like protein 3 [K25834]
  101167411: SLIT and NTRK-like protein 3 [K25834]
  101171409: neuronal cell adhesion molecule isoform X1 [K06756]
  nrcama (101156543): neuronal cell adhesion molecule isoform X1 [K06756]
  cntn1a (101171162): contactin-1 isoform X1 [K06759]
  cntn1b (101166021): contactin-1 [K06759]
  ptprm (101173688): receptor-type tyrosine-protein phosphatase mu [K05693; EC 3.1.3.48]
  101160890: receptor-type tyrosine-protein phosphatase mu isoform X1 [K05693; EC 3.1.3.48]
  cntn2 (101161878): contactin-2 isoform X1 [K06760]
  nfascb (101164207): neurofascin isoform X1 [K06757]
  nfasca (101161628): neurofascin isoform X1 [K06757]
  cntnap1 (101172415): contactin-associated protein 1 [K07379]
  cntnap2b (101156356): contactin-associated protein-like 2 [K07380]
  cntnap2a (101164518): contactin-associated protein-like 2 isoform X2 [K07380]
  mpz (101161749): myelin protein P0 isoform X1 [K06770]
  110016642: sialic acid-binding Ig-like lectin 5 [K06771]
  105356074: myelin-associated glycoprotein-like [K06771]
  mag (101159465): myelin-associated glycoprotein isoform X1 [K06771]
  105355911: sialic acid-binding Ig-like lectin 14 isoform X2 [K06771]
  105356009: sialic acid-binding Ig-like lectin 10 [K06771]
  101172313: cadherin-1-like [K05689]
  105357330: cadherin-1-like [K05689]
  111948794: B-cadherin-like [K05689]
  105353623: cadherin-1-like [K05689]
  101171060: B-cadherin-like [K05689]
  105358576: B-cadherin-like [K05689]
  101169589: cadherin-1 [K05689]
  101172910: integrin alpha-6 [K06485]
  101167322: integrin alpha-6 isoform X2 [K06485]
  itga6a (101160120): integrin alpha-6 isoform X1 [K06485]
  cdh4 (101161393): cadherin-4 isoform X2 [K06797]
  101175079: cadherin-4 [K06797]
  cdh15 (101170500): cadherin-15 [K06809]
  neo1a (101164964): neogenin isoform X1 [K06766]

Related pathways:
  Adherens junction; Tight junction
